Pathway: Viral life cycle - HIV-1 - Meleagris gallopavo (turkey)
KEGG pathway mgp03250
Organism: Meleagris gallopavo (turkey) (Eukaryotes > Animals > Birds > Galliformes)
The steps and any description are KEGG's general ones. This genome's genes are matched to them by orthology.
Class: Genetic Information Processing > Information processing in viruses

Interactions and regulation (reference wiring, genes placed by orthology)
- HGS binds TSG101.
- PPIA binds TNPO3.
- TNPO3 binds PPIA.
- RAN binds LOC100538719.
- AFF4 binds CDK9, CCNT1/CCNT2, ELL2/ELL and MLLT3/MLLT1.
- CDK9 phosphorylates NELFA/NELFB/NELFCD and SUPT4H1/SUPT5H.

Genes
- FURIN (100551066): furin [K01349; EC 3.4.21.75]
- CDK9 (100543692): cyclin-dependent kinase 9 [K02211; EC 2.7.11.22, 2.7.11.23]
- PPIA (100538405): peptidyl-prolyl cis-trans isomerase A [K03767; EC 5.2.1.8]
- CCR5 (100540018): C-C chemokine receptor type 5 [K04180]
- 100540172: C-C chemokine receptor type 5-like [K04180]
- CXCR4 (100541154): C-X-C chemokine receptor type 4 [K04189]
- CREBBP (100542241): LOW QUALITY PROTEIN: CREB-binding protein [K04498; EC 2.3.1.48]
- EP300 (100543704): histone acetyltransferase p300 [K04498; EC 2.3.1.48]
- KAT2B (100543932): histone acetyltransferase KAT2B [K06062; EC 2.3.1.48]
- KAT2A (100548985): histone acetyltransferase KAT2A isoform X2 [K06062; EC 2.3.1.48]
- CD4 (100126554): CD4 molecule precursor [K06454]
- RAN (104913530): GTP-binding nuclear protein Ran [K07936]
- MAP1A (100538848): microtubule-associated protein 1A isoform X1 [K10429]
- MAP1S (100544845): microtubule-associated protein 1S [K10429]
- MAP1B (100545816): microtubule-associated protein 1B [K10429]
- MAP1B (104914987): microtubule-associated protein 1 [K10429]
- SMARCB1 (100545696): SWI/SNF-related matrix-associated actin-dependent regulator of chromatin subfamily B member 1 [K11648]
- RGPD4 (100545924): ranBP2-like and GRIP domain-containing protein 4 isoform X1 [K12172; EC 2.3.2.-]
- HGS (100546212): hepatocyte growth factor-regulated tyrosine kinase substrate [K12182]
- TSG101 (100550589): tumor susceptibility gene 101 protein [K12183]
- TSG101 (104911039): tumor susceptibility gene 101 protein [K12183]
- CHMP4B (100544833): charged multivesicular body protein 4b [K12194]
- CHMP6 (100550052): charged multivesicular body protein 6 [K12195]
- VPS4B (100544703): vacuolar protein sorting-associated protein 4B [K12196]
- VPS4A (100547487): vacuolar protein sorting-associated protein 4A [K12196]
- PDCD6IP (100546453): programmed cell death 6-interacting protein [K12200]
- LOC100538719 (100538719): exportin-1 [K14290]
- NUP153 (100550486): nuclear pore complex protein Nup153 [K14296]
- LOC100549041 (100549041): interferon-induced GTP-binding protein Mx [K14754]
- SUPT4H1 (100548718): transcription elongation factor SPT4 [K15171]
- SUPT5H (100538556): transcription elongation factor SPT5 [K15172]
- NELFA (100543149): negative elongation factor A [K15179]
- NELFB (100538856): negative elongation factor B [K15180]
- NELFCD (100550209): negative elongation factor C/D [K15181]
- ELL2 (100547764): RNA polymerase II elongation factor ELL [K15183]
- ELL (100549853): RNA polymerase II elongation factor ELL [K15183]
- AFF4 (100548612): AF4/FMR2 family member 4 [K15185]
- MLLT3 (100540510): YEATS domain-containing protein 1/3 [K15187]
- MLLT1 (100544840): YEATS domain-containing protein 1/3 [K15187]
- CCNT1 (100545044): cyclin T [K15188]
- CCNT2 (104911847): cyclin T [K15188]
- TNPO3 (100543440): transportin-3 [K15436]
- 100541494: protein bicaudal D homolog 1 [K18739]
- BICD2 (100545283): protein bicaudal D homolog 2 [K18739]
- BICD1 (104912145): protein bicaudal D homolog 1-like [K18739]
- SAMHD1 (100538861): deoxynucleoside triphosphate triphosphohydrolase SAMHD1 [K22544; EC 3.1.5.-]
- PSIP1 (104915029): PC4 and SFRS1-interacting protein isoform X1 [K25057]
- SERINC5 (100541024): serine incorporator 5 [K25655]
- SERINC3 (100551431): serine incorporator 3 [K25661]
- FEZ1 (100542765): LOW QUALITY PROTEIN: fasciculation and elongation protein zeta-1 [K25663]
- MDFIC (100546282): MyoD family inhibitor domain-containing protein [K27688]
